Colanic Acid Building Blocks Biosynthesis (PW462937)

Organism: Bacteroides oleiciplenus YIT 12058
Category: Metabolic
Propagated by homology from PW000951

Description
The colonic acid building blocks biosynthesis starts with a Beta-D-Glucose undergoing a transport reaction mediated by a glucose PTS permease. The permease phosphorylates the Beta-D-Glucose, producing a Beta-D-Glucose 6-phosphate. This compound can either change to an Alpha-D-Glucose 6-phosphate spontaneously or into a fructose 6-phosphate through a glucose-6-phosphate isomerase. The latter compound can also be present in E.coli through the interaction of D-fructose and a mannose PTS permease which phosphorylate the D-fructose. Fructose 6-phosphate interacts in a reversible reaction with mannose-6-phosphate isomerase in order to produce a Alpha-D-mannose 6-phosphate. This compound can also be present in E.coli through the interaction of Alpha-D-mannose and a mannose PTS permease which phosphorylates the alpha-D-mannose. Alpha-D-mannose 6-phosphate interacts in a reversible reaction with a phosphomannomutase to produce a alpha-D-mannose 1-phosphate. This compound in turn with a hydrogen ion and gtp undergoes a reaction with a mannose-1-phosphate guanylyltransferase, releasing a pyrophosphate and producing a guanosine diphosphate mannose. Guanosine diphosphate mannose interacts with gdp-mannose 4,6-dehydratase releasing a water, and gdp-4-dehydro-6-deoxy-D-mannose. This compound in turn with hydrogen ion and NADPH interact with GDP-L-fucose synthase releasing NADP and producing a GDP-L-fucose. The Alpha-D-Glucose 6-phosphate interacts in a reversible reaction with phosphoglucomutase-1 to produce a alpha-D-glucose 1-phosphate. This in turn with UTP and hydrogen ion interact with UTP--glucose-1-phosphate uridyleltransferase releasing a pyrophosphate and UDP-glucose. UDP-glucose can either interact with galactose-1-phosphate uridylyltransferase to produce a UDP-galactose or in turn with NAD and water interact with UDP-glucose 6-dehydrogenase releasing a NADH and a hydrogen ion and producing a UDP-glucuronate. GDP-L-fucose, UDP-glucose, UDP-galactose and UDP-glucuronate are sugars that need to be activated in the form of nucleotide sugar prior to their assembly into colanic acid, also known as M antigen. Colanic acid is an extracellular polysaccharide which has been linked to a cluster of 19 genes(wca).

Reactions among these elements
1. GDP-L-fucose + NADP <=> GDP-4-Dehydro-6-deoxy-D-mannose + NADPH; catalyst: GDP-L-fucose synthase
2. Guanosine diphosphate mannose => Water + GDP-4-Dehydro-6-deoxy-D-mannose; catalyst: GDP-mannose 4,6-dehydratase
3. Uridine diphosphate glucose + 2 NAD + Water => Uridine diphosphate glucuronic acid + 2 NADH; catalyst: UDP-glucose 6-dehydrogenase
4. β-D-Glucose 6-phosphate <=> Glucose 6-phosphate; catalyst: Glucose-6-phosphate isomerase, glucose-6-phosphate isomerase
5. β-D-Glucose 6-phosphate <=> Fructose 6-phosphate; catalyst: Glucose-6-phosphate isomerase
6. Fructose 6-phosphate <=> Glucose 6-phosphate; catalyst: Glucose-6-phosphate isomerase

Compounds and other labels in the diagram
Amino acid; D-Fructose; Fructose 6-phosphate; GDP-4-Dehydro-6-deoxy-D-mannose; GDP-L-fucose; Glucose 6-phosphate; Guanosine diphosphate mannose; meso-diaminopimelate; NAD; NADH; NADP; NADPH; Phosphate; Protein; Uridine diphosphategalactose; Uridine diphosphate glucose; Uridine diphosphate glucuronic acid; Uridine triphosphate; α-D-glucose-1-phosphate; α-D-mannose; α-D-mannose 1-phosphate; α-D-Mannose 6-phosphate; β-D-Glucose; β-D-Glucose 6-phosphate